A KEGG organism pathway
Organism: Pelagovum pacificum (Prokaryotes > Bacteria > Alphaproteobacteria > Pelagovum)
Projected from a reference pathway through KEGG orthologs, so not all of it need apply to this organism.

Reactions:
* 3-Hydroxyanthranilate => Cinnavalininate. 2 3-Hydroxyanthranilate + 4 Oxygen <=> Cinnavalininate + 2 Superoxide + 2 Hydrogen peroxide + 2 H+ (R02670, EC 1.11.1.6). Catalysed by catalase: I8N54_09765.
* Indole-3-acetaldehyde => Indole-3-acetate. Indole-3-acetaldehyde + NAD+ + H2O <=> Indole-3-acetate + NADH + H+ (R02678, EC 1.2.1.3). Catalysed by aldehyde dehydrogenase (NAD+): I8N54_15535.
* (Indol-3-yl)acetamide => Indole-3-acetate. (Indol-3-yl)acetamide + H2O <=> Indole-3-acetate + Ammonia (R03096, EC 3.5.1.4). Catalysed by amidase: I8N54_02165.
* 2-Oxoadipate => Glutaryl-CoA. 2-Oxoadipate + CoA + NAD+ <=> Glutaryl-CoA + CO2 + NADH + H+ (R01933, EC 1.2.1.-). Catalysed by dihydrolipoyl dehydrogenase: lpdA (I8N54_11185), lpdA (I8N54_16965); 2-oxoglutarate dehydrogenase E2 component (dihydrolipoamide succinyltransferase): odhB (I8N54_16950).
* Glutaryl-CoA => Crotonoyl-CoA. Glutaryl-CoA + Electron-transferring flavoprotein <=> Crotonoyl-CoA + Reduced electron-transferring flavoprotein + CO2 (R02488, EC 1.3.8.6). Catalysed by glutaryl-CoA dehydrogenase: I8N54_01520.
* Crotonoyl-CoA => (S)-3-Hydroxybutanoyl-CoA. (S)-3-Hydroxybutanoyl-CoA <=> Crotonoyl-CoA + H2O (R03026, EC 4.2.1.17). Catalysed by 3-hydroxyacyl-CoA dehydrogenase / enoyl-CoA hydratase / 3-hydroxybutyryl-CoA epimerase: I8N54_01775, I8N54_06900.
* (S)-3-Hydroxybutanoyl-CoA => Acetoacetyl-CoA. (S)-3-Hydroxybutanoyl-CoA + NAD+ <=> Acetoacetyl-CoA + NADH + H+ (R01975, EC 1.1.1.35). Catalysed by 3-hydroxyacyl-CoA dehydrogenase / enoyl-CoA hydratase / 3-hydroxybutyryl-CoA epimerase: I8N54_01775, I8N54_06900.
* Acetoacetyl-CoA => Acetyl-CoA. 2 Acetyl-CoA <=> CoA + Acetoacetyl-CoA (R00238, EC 2.3.1.9). Catalysed by acetyl-CoA C-acetyltransferase: I8N54_01790, I8N54_06895, I8N54_17480, I8N54_19565.
* 5-Hydroxyindoleacetaldehyde => 5-Hydroxyindoleacetate. 5-Hydroxyindoleacetaldehyde + NAD+ + H2O <=> 5-Hydroxyindoleacetate + H+ + NADH (R04903, EC 1.2.1.3). Catalysed by aldehyde dehydrogenase (NAD+): I8N54_15535.

This pathway is Tryptophan metabolism - Pelagovum pacificum.
KEGG pathway ppaf00380
Class: Metabolism > Amino acid metabolism
